Organism: Solanum tuberosum
Source: PlantRegMap (part 1 of 2)
Method: promoter scan with the factor's binding motif, no further support

Genes with the motif in their promoter (1425):
AMYA1, DFR, NAC2, PGSC0003DMG400000085, PGSC0003DMG400000116, PGSC0003DMG400000150, PGSC0003DMG400000161, PGSC0003DMG400000167, PGSC0003DMG400000202, PGSC0003DMG400000247, PGSC0003DMG400000282, PGSC0003DMG400000295, PGSC0003DMG400000314, PGSC0003DMG400000326, PGSC0003DMG400000349, PGSC0003DMG400000350, PGSC0003DMG400000365, PGSC0003DMG400000388, PGSC0003DMG400000398, PGSC0003DMG400000409, PGSC0003DMG400000503, PGSC0003DMG400000706, PGSC0003DMG400000728, PGSC0003DMG400000749, PGSC0003DMG400000765,
PGSC0003DMG400000806, PGSC0003DMG400000827, PGSC0003DMG400000867, PGSC0003DMG400000965, PGSC0003DMG400001077, PGSC0003DMG400001082, PGSC0003DMG400001097, PGSC0003DMG400001105, PGSC0003DMG400001117, PGSC0003DMG400001175, PGSC0003DMG400001186, PGSC0003DMG400001297, PGSC0003DMG400001329, PGSC0003DMG400001361, PGSC0003DMG400001367, PGSC0003DMG400001445, PGSC0003DMG400001455, PGSC0003DMG400001464, PGSC0003DMG400001496, PGSC0003DMG400001629, PGSC0003DMG400001696, PGSC0003DMG400001736, PGSC0003DMG400001765, PGSC0003DMG400001792, PGSC0003DMG400001802,
PGSC0003DMG400001813, PGSC0003DMG400001847, PGSC0003DMG400001971, PGSC0003DMG400002014, PGSC0003DMG400002015, PGSC0003DMG400002026, PGSC0003DMG400002039, PGSC0003DMG400002118, PGSC0003DMG400002125, PGSC0003DMG400002149, PGSC0003DMG400002205, PGSC0003DMG400002215, PGSC0003DMG400002227, PGSC0003DMG400002243, PGSC0003DMG400002320, PGSC0003DMG400002360, PGSC0003DMG400002415, PGSC0003DMG400002447, PGSC0003DMG400002575, PGSC0003DMG400002633, PGSC0003DMG400002679, PGSC0003DMG400002690, PGSC0003DMG400002723, PGSC0003DMG400002729, PGSC0003DMG400002819,
PGSC0003DMG400002834, PGSC0003DMG400002940, PGSC0003DMG400002942, PGSC0003DMG400002955, PGSC0003DMG400002992, PGSC0003DMG400003000, PGSC0003DMG400003006, PGSC0003DMG400003160, PGSC0003DMG400003186, PGSC0003DMG400003257, PGSC0003DMG400003277, PGSC0003DMG400003278, PGSC0003DMG400003280, PGSC0003DMG400003284, PGSC0003DMG400003291, PGSC0003DMG400003334, PGSC0003DMG400003461, PGSC0003DMG400003569, PGSC0003DMG400003601, PGSC0003DMG400003712, PGSC0003DMG400003717, PGSC0003DMG400003739, PGSC0003DMG400003740, PGSC0003DMG400003828, PGSC0003DMG400003836,
PGSC0003DMG400003844, PGSC0003DMG400003879, PGSC0003DMG400003905, PGSC0003DMG400003978, PGSC0003DMG400003981, PGSC0003DMG400003982, PGSC0003DMG400003999, PGSC0003DMG400004055, PGSC0003DMG400004140, PGSC0003DMG400004161, PGSC0003DMG400004204, PGSC0003DMG400004209, PGSC0003DMG400004243, PGSC0003DMG400004247, PGSC0003DMG400004327, PGSC0003DMG400004348, PGSC0003DMG400004356, PGSC0003DMG400004373, PGSC0003DMG400004510, PGSC0003DMG400004538, PGSC0003DMG400004599, PGSC0003DMG400004662, PGSC0003DMG400004699, PGSC0003DMG400004717, PGSC0003DMG400004722,
PGSC0003DMG400004810, PGSC0003DMG400004819, PGSC0003DMG400004885, PGSC0003DMG400004895, PGSC0003DMG400004986, PGSC0003DMG400004994, PGSC0003DMG400005020, PGSC0003DMG400005043, PGSC0003DMG400005088, PGSC0003DMG400005151, PGSC0003DMG400005176, PGSC0003DMG400005187, PGSC0003DMG400005269, PGSC0003DMG400005293, PGSC0003DMG400005324, PGSC0003DMG400005348, PGSC0003DMG400005488, PGSC0003DMG400005659, PGSC0003DMG400005670, PGSC0003DMG400005681, PGSC0003DMG400005757, PGSC0003DMG400005849, PGSC0003DMG400005867, PGSC0003DMG400005913, PGSC0003DMG400005967,
PGSC0003DMG400005969, PGSC0003DMG400006040, PGSC0003DMG400006042, PGSC0003DMG400006094, PGSC0003DMG400006104, PGSC0003DMG400006109, PGSC0003DMG400006160, PGSC0003DMG400006171, PGSC0003DMG400006185, PGSC0003DMG400006217, PGSC0003DMG400006241, PGSC0003DMG400006263, PGSC0003DMG400006312, PGSC0003DMG400006348, PGSC0003DMG400006434, PGSC0003DMG400006460, PGSC0003DMG400006486, PGSC0003DMG400006493, PGSC0003DMG400006594, PGSC0003DMG400006612, PGSC0003DMG400006618, PGSC0003DMG400006620, PGSC0003DMG400006627, PGSC0003DMG400006629, PGSC0003DMG400006632,
PGSC0003DMG400006659, PGSC0003DMG400006747, PGSC0003DMG400006770, PGSC0003DMG400006793, PGSC0003DMG400006918, PGSC0003DMG400006954, PGSC0003DMG400006969, PGSC0003DMG400006977, PGSC0003DMG400007032, PGSC0003DMG400007037, PGSC0003DMG400007051, PGSC0003DMG400007074, PGSC0003DMG400007081, PGSC0003DMG400007133, PGSC0003DMG400007145, PGSC0003DMG400007196, PGSC0003DMG400007218, PGSC0003DMG400007232, PGSC0003DMG400007379, PGSC0003DMG400007383, PGSC0003DMG400007416, PGSC0003DMG400007574, PGSC0003DMG400007581, PGSC0003DMG400007805, PGSC0003DMG400007817,
PGSC0003DMG400007865, PGSC0003DMG400007876, PGSC0003DMG400007890, PGSC0003DMG400008060, PGSC0003DMG400008112, PGSC0003DMG400008123, PGSC0003DMG400008124, PGSC0003DMG400008142, PGSC0003DMG400008166, PGSC0003DMG400008211, PGSC0003DMG400008215, PGSC0003DMG400008251, PGSC0003DMG400008262, PGSC0003DMG400008333, PGSC0003DMG400008488, PGSC0003DMG400008499, PGSC0003DMG400008502, PGSC0003DMG400008547, PGSC0003DMG400008575, PGSC0003DMG400008580, PGSC0003DMG400008598, PGSC0003DMG400008633, PGSC0003DMG400008656, PGSC0003DMG400008667, PGSC0003DMG400008689,
PGSC0003DMG400008709, PGSC0003DMG400008844, PGSC0003DMG400008850, PGSC0003DMG400008862, PGSC0003DMG400008867, PGSC0003DMG400008869, PGSC0003DMG400008891, PGSC0003DMG400008931, PGSC0003DMG400008932, PGSC0003DMG400008940, PGSC0003DMG400009036, PGSC0003DMG400009055, PGSC0003DMG400009072, PGSC0003DMG400009081, PGSC0003DMG400009128, PGSC0003DMG400009170, PGSC0003DMG400009172, PGSC0003DMG400009182, PGSC0003DMG400009310, PGSC0003DMG400009350, PGSC0003DMG400009352, PGSC0003DMG400009398, PGSC0003DMG400009419, PGSC0003DMG400009499, PGSC0003DMG400009501,
PGSC0003DMG400009544, PGSC0003DMG400009555, PGSC0003DMG400009656, PGSC0003DMG400009808, PGSC0003DMG400009859, PGSC0003DMG400009874, PGSC0003DMG400009890, PGSC0003DMG400009907, PGSC0003DMG400009947, PGSC0003DMG400009957, PGSC0003DMG400009995, PGSC0003DMG400010037, PGSC0003DMG400010062, PGSC0003DMG400010074, PGSC0003DMG400010175, PGSC0003DMG400010179, PGSC0003DMG400010186, PGSC0003DMG400010197, PGSC0003DMG400010228, PGSC0003DMG400010239, PGSC0003DMG400010350, PGSC0003DMG400010393, PGSC0003DMG400010508, PGSC0003DMG400010537, PGSC0003DMG400010561,
PGSC0003DMG400010573, PGSC0003DMG400010606, PGSC0003DMG400010727, PGSC0003DMG400010728, PGSC0003DMG400010742, PGSC0003DMG400010853, PGSC0003DMG400010893, PGSC0003DMG400010935, PGSC0003DMG400010961, PGSC0003DMG400011000, PGSC0003DMG400011009, PGSC0003DMG400011025, PGSC0003DMG400011067, PGSC0003DMG400011074, PGSC0003DMG400011088, PGSC0003DMG400011114, PGSC0003DMG400011166, PGSC0003DMG400011194, PGSC0003DMG400011216, PGSC0003DMG400011231, PGSC0003DMG400011278, PGSC0003DMG400011311, PGSC0003DMG400011328, PGSC0003DMG400011479, PGSC0003DMG400011542,
PGSC0003DMG400011597, PGSC0003DMG400011606, PGSC0003DMG400011644, PGSC0003DMG400011649, PGSC0003DMG400011703, PGSC0003DMG400011732, PGSC0003DMG400011740, PGSC0003DMG400011809, PGSC0003DMG400011848, PGSC0003DMG400011868, PGSC0003DMG400011980, PGSC0003DMG400012129, PGSC0003DMG400012150, PGSC0003DMG400012174, PGSC0003DMG400012257, PGSC0003DMG400012282, PGSC0003DMG400012319, PGSC0003DMG400012341, PGSC0003DMG400012349, PGSC0003DMG400012448, PGSC0003DMG400012480, PGSC0003DMG400012489, PGSC0003DMG400012492, PGSC0003DMG400012626, PGSC0003DMG400012628,
PGSC0003DMG400012722, PGSC0003DMG400012740, PGSC0003DMG400012785, PGSC0003DMG400012851, PGSC0003DMG400012876, PGSC0003DMG400012977, PGSC0003DMG400013024, PGSC0003DMG400013036, PGSC0003DMG400013095, PGSC0003DMG400013121, PGSC0003DMG400013269, PGSC0003DMG400013311, PGSC0003DMG400013346, PGSC0003DMG400013357, PGSC0003DMG400013404, PGSC0003DMG400013449, PGSC0003DMG400013456, PGSC0003DMG400013468, PGSC0003DMG400013632, PGSC0003DMG400013646, PGSC0003DMG400013655, PGSC0003DMG400013692, PGSC0003DMG400013716, PGSC0003DMG400013717, PGSC0003DMG400013838,
PGSC0003DMG400013893, PGSC0003DMG400013982, PGSC0003DMG400014130, PGSC0003DMG400014163, PGSC0003DMG400014276, PGSC0003DMG400014368, PGSC0003DMG400014387, PGSC0003DMG400014395, PGSC0003DMG400014406, PGSC0003DMG400014407, PGSC0003DMG400014420, PGSC0003DMG400014505, PGSC0003DMG400014714, PGSC0003DMG400014757, PGSC0003DMG400014767, PGSC0003DMG400014835, PGSC0003DMG400014873, PGSC0003DMG400014875, PGSC0003DMG400014907, PGSC0003DMG400014949, PGSC0003DMG400014965, PGSC0003DMG400014996, PGSC0003DMG400015051, PGSC0003DMG400015112, PGSC0003DMG400015210,
PGSC0003DMG400015236, PGSC0003DMG400015242, PGSC0003DMG400015255, PGSC0003DMG400015280, PGSC0003DMG400015303, PGSC0003DMG400015343, PGSC0003DMG400015361, PGSC0003DMG400015373, PGSC0003DMG400015406, PGSC0003DMG400015412, PGSC0003DMG400015507, PGSC0003DMG400015543, PGSC0003DMG400015556, PGSC0003DMG400015612, PGSC0003DMG400015642, PGSC0003DMG400015653, PGSC0003DMG400015724, PGSC0003DMG400015736, PGSC0003DMG400015742, PGSC0003DMG400015750, PGSC0003DMG400015800, PGSC0003DMG400015930, PGSC0003DMG400015992, PGSC0003DMG400016004, PGSC0003DMG400016124,
PGSC0003DMG400016165, PGSC0003DMG400016189, PGSC0003DMG400016200, PGSC0003DMG400016263, PGSC0003DMG400016281, PGSC0003DMG400016305, PGSC0003DMG400016306, PGSC0003DMG400016367, PGSC0003DMG400016379, PGSC0003DMG400016400, PGSC0003DMG400016446, PGSC0003DMG400016467, PGSC0003DMG400016501, PGSC0003DMG400016525, PGSC0003DMG400016538, PGSC0003DMG400016634, PGSC0003DMG400016673, PGSC0003DMG400016712, PGSC0003DMG400016785, PGSC0003DMG400016825, PGSC0003DMG400016914, PGSC0003DMG400016932, PGSC0003DMG400017009, PGSC0003DMG400017191, PGSC0003DMG400017255,
PGSC0003DMG400017354, PGSC0003DMG400017433, PGSC0003DMG400017436, PGSC0003DMG400017455, PGSC0003DMG400017466, PGSC0003DMG400017467, PGSC0003DMG400017480, PGSC0003DMG400017527, PGSC0003DMG400017543, PGSC0003DMG400017563, PGSC0003DMG400017589, PGSC0003DMG400017691, PGSC0003DMG400017693, PGSC0003DMG400017751, PGSC0003DMG400017772, PGSC0003DMG400017881, PGSC0003DMG400017891, PGSC0003DMG400017909, PGSC0003DMG400017914, PGSC0003DMG400017949, PGSC0003DMG400017954, PGSC0003DMG400017956, PGSC0003DMG400017957, PGSC0003DMG400017969, PGSC0003DMG400018002,
PGSC0003DMG400018059, PGSC0003DMG400018087, PGSC0003DMG400018100, PGSC0003DMG400018162, PGSC0003DMG400018194, PGSC0003DMG400018242, PGSC0003DMG400018323, PGSC0003DMG400018339, PGSC0003DMG400018356, PGSC0003DMG400018397, PGSC0003DMG400018418, PGSC0003DMG400018428, PGSC0003DMG400018429, PGSC0003DMG400018492, PGSC0003DMG400018500, PGSC0003DMG400018522, PGSC0003DMG400018543, PGSC0003DMG400018561, PGSC0003DMG400018566, PGSC0003DMG400018605, PGSC0003DMG400018645, PGSC0003DMG400018747, PGSC0003DMG400018762, PGSC0003DMG400018784, PGSC0003DMG400018820,
PGSC0003DMG400018842, PGSC0003DMG400018854, PGSC0003DMG400018919, PGSC0003DMG400018939, PGSC0003DMG400018967, PGSC0003DMG400018972, PGSC0003DMG400018977, PGSC0003DMG400018990, PGSC0003DMG400019028, PGSC0003DMG400019123, PGSC0003DMG400019243, PGSC0003DMG400019254, PGSC0003DMG400019271, PGSC0003DMG400019361, PGSC0003DMG400019612, PGSC0003DMG400019653, PGSC0003DMG400019892, PGSC0003DMG400019998, PGSC0003DMG400020009, PGSC0003DMG400020088, PGSC0003DMG400020110, PGSC0003DMG400020114, PGSC0003DMG400020139, PGSC0003DMG400020209, PGSC0003DMG400020254,
PGSC0003DMG400020304, PGSC0003DMG400020319, PGSC0003DMG400020320, PGSC0003DMG400020346, PGSC0003DMG400020386, PGSC0003DMG400020387, PGSC0003DMG400020507, PGSC0003DMG400020516, PGSC0003DMG400020553, PGSC0003DMG400020580, PGSC0003DMG400020672, PGSC0003DMG400020673, PGSC0003DMG400020706, PGSC0003DMG400020756, PGSC0003DMG400020760, PGSC0003DMG400020804, PGSC0003DMG400020812, PGSC0003DMG400020823, PGSC0003DMG400020829, PGSC0003DMG400020868, PGSC0003DMG400020936, PGSC0003DMG400021008, PGSC0003DMG400021099, PGSC0003DMG400021135, PGSC0003DMG400021140,
PGSC0003DMG400021187, PGSC0003DMG400021189, PGSC0003DMG400021255, PGSC0003DMG400021259, PGSC0003DMG400021279, PGSC0003DMG400021302, PGSC0003DMG400021318, PGSC0003DMG400021333, PGSC0003DMG400021418, PGSC0003DMG400021422, PGSC0003DMG400021467, PGSC0003DMG400021520, PGSC0003DMG400021702, PGSC0003DMG400021711, PGSC0003DMG400021768, PGSC0003DMG400021777, PGSC0003DMG400021801, PGSC0003DMG400021807, PGSC0003DMG400021818, PGSC0003DMG400021912, PGSC0003DMG400021939, PGSC0003DMG400021990, PGSC0003DMG400022160, PGSC0003DMG400022173, PGSC0003DMG400022178,
PGSC0003DMG400022186, PGSC0003DMG400022190, PGSC0003DMG400022196, PGSC0003DMG400022219, PGSC0003DMG400022234, PGSC0003DMG400022248, PGSC0003DMG400022254, PGSC0003DMG400022269, PGSC0003DMG400022304, PGSC0003DMG400022317, PGSC0003DMG400022353, PGSC0003DMG400022406, PGSC0003DMG400022436, PGSC0003DMG400022467, PGSC0003DMG400022484, PGSC0003DMG400022558, PGSC0003DMG400022639, PGSC0003DMG400022655, PGSC0003DMG400022706, PGSC0003DMG400022749, PGSC0003DMG400022818, PGSC0003DMG400022819, PGSC0003DMG400022822, PGSC0003DMG400022988, PGSC0003DMG400023011,
PGSC0003DMG400023033, PGSC0003DMG400023037, PGSC0003DMG400023041, PGSC0003DMG400023059, PGSC0003DMG400023074, PGSC0003DMG400023095, PGSC0003DMG400023164, PGSC0003DMG400023181, PGSC0003DMG400023182, PGSC0003DMG400023216, PGSC0003DMG400023272, PGSC0003DMG400023317, PGSC0003DMG400023334, PGSC0003DMG400023353, PGSC0003DMG400023428, PGSC0003DMG400023487, PGSC0003DMG400023512, PGSC0003DMG400023513, PGSC0003DMG400023525, PGSC0003DMG400023528, PGSC0003DMG400023599, PGSC0003DMG400023689, PGSC0003DMG400023798, PGSC0003DMG400023852, PGSC0003DMG400023875,
PGSC0003DMG400023908, PGSC0003DMG400023930, PGSC0003DMG400023936, PGSC0003DMG400024062, PGSC0003DMG400024220, PGSC0003DMG400024263, PGSC0003DMG400024335, PGSC0003DMG400024450, PGSC0003DMG400024452, PGSC0003DMG400024475, PGSC0003DMG400024482, PGSC0003DMG400024489, PGSC0003DMG400024502, PGSC0003DMG400024525, PGSC0003DMG400024550, PGSC0003DMG400024687, PGSC0003DMG400024760, PGSC0003DMG400024773, PGSC0003DMG400024795, PGSC0003DMG400024799, PGSC0003DMG400024803, PGSC0003DMG400024810, PGSC0003DMG400024811, PGSC0003DMG400024834, PGSC0003DMG400024836,
PGSC0003DMG400024933, PGSC0003DMG400024980, PGSC0003DMG400025208, PGSC0003DMG400025215, PGSC0003DMG400025259, PGSC0003DMG400025276, PGSC0003DMG400025384, PGSC0003DMG400025463, PGSC0003DMG400025528, PGSC0003DMG400025578, PGSC0003DMG400025780, PGSC0003DMG400025781, PGSC0003DMG400025782, PGSC0003DMG400025787, PGSC0003DMG400025811, PGSC0003DMG400025839, PGSC0003DMG400025862, PGSC0003DMG400025894, PGSC0003DMG400025902, PGSC0003DMG400025996, PGSC0003DMG400026119, PGSC0003DMG400026163, PGSC0003DMG400026173, PGSC0003DMG400026230, PGSC0003DMG400026238,
PGSC0003DMG400026283, PGSC0003DMG400026284, PGSC0003DMG400026307, PGSC0003DMG400026326, PGSC0003DMG400026343, PGSC0003DMG400026365, PGSC0003DMG400026401, PGSC0003DMG400026413, PGSC0003DMG400026414, PGSC0003DMG400026422, PGSC0003DMG400026438, PGSC0003DMG400026476, PGSC0003DMG400026477, PGSC0003DMG400026567, PGSC0003DMG400026583, PGSC0003DMG400026611, PGSC0003DMG400026613, PGSC0003DMG400026701, PGSC0003DMG400026717, PGSC0003DMG400026846, PGSC0003DMG400026916, PGSC0003DMG400026941, PGSC0003DMG400026963, PGSC0003DMG400026987, PGSC0003DMG400027094,
PGSC0003DMG400027130, PGSC0003DMG400027156, PGSC0003DMG400027171, PGSC0003DMG400027373, PGSC0003DMG400027457, PGSC0003DMG400027459, PGSC0003DMG400027533, PGSC0003DMG400027542, PGSC0003DMG400027588, PGSC0003DMG400027597, PGSC0003DMG400027602, PGSC0003DMG400027721, PGSC0003DMG400027763, PGSC0003DMG400027798, PGSC0003DMG400027805, PGSC0003DMG400027878, PGSC0003DMG400027891, PGSC0003DMG400028024, PGSC0003DMG400028038, PGSC0003DMG400028064, PGSC0003DMG400028073, PGSC0003DMG400028139, PGSC0003DMG400028209, PGSC0003DMG400028318, PGSC0003DMG400028430,
PGSC0003DMG400028441, PGSC0003DMG400028491, PGSC0003DMG400028502, PGSC0003DMG400028511, PGSC0003DMG400028558, PGSC0003DMG400028630, PGSC0003DMG400028634, PGSC0003DMG400028637, PGSC0003DMG400028643, PGSC0003DMG400028662, PGSC0003DMG400028681, PGSC0003DMG400028735, PGSC0003DMG400028736, PGSC0003DMG400028771, PGSC0003DMG400028793, PGSC0003DMG400028795, PGSC0003DMG400028855, PGSC0003DMG400028866, PGSC0003DMG400028926, PGSC0003DMG400029187, PGSC0003DMG400029194, PGSC0003DMG400029273, PGSC0003DMG400029286, PGSC0003DMG400029290, PGSC0003DMG400029301

Regulon: PGSC0003DMG400026232 targets
